# Fructose and mannose metabolism - Mycobacteroides chelonae
KEGG pathway mche00051
Organism: Mycobacteroides chelonae (Prokaryotes > Bacteria > Actinomycetota > Mycobacteroides)
Genes are placed on KEGG's reference pathway by orthology. The organism may not use every step.
Only part of this genome's gene assignments is listed here.
Class: Metabolism > Carbohydrate metabolism

## GDP-Man biosynthesis, Fru-6P => GDP-Man (module M01000, complete in this genome)
1) D-Fructose 6-phosphate <=> D-Mannose 6-phosphate. D-Mannose 6-phosphate <=> D-Fructose 6-phosphate (R00772, EC 5.3.1.8). Catalysed by mannose-6-phosphate isomerase: BB28_18420.
2) D-Mannose 6-phosphate <=> D-Mannose 1-phosphate (R01818, EC 5.4.2.8). Catalysed by phosphomannomutase: manB (BB28_18430), BB28_18720.
3) D-Mannose 1-phosphate => GDP-mannose. GTP + D-Mannose 1-phosphate <=> Diphosphate + GDP-mannose (R00885, EC 2.7.7.13). Catalysed by mannose-1-phosphate guanylyltransferase: BB28_18470.

## Further reactions
* D-Fructose => D-Fructose 6-phosphate. ATP + D-Fructose <=> ADP + D-Fructose 6-phosphate (R00760, EC 2.7.1.4). Catalysed by fructokinase: BB28_01750.
* D-Fructose 6-phosphate => D-Fructose 1,6-bisphosphate. ATP + D-Fructose 6-phosphate <=> ADP + D-Fructose 1,6-bisphosphate (R00756, EC 2.7.1.11). Catalysed by ATP-dependent phosphofructokinase / diphosphate-dependent phosphofructokinase: BB28_16815.
* D-Fructose 1,6-bisphosphate => D-Fructose 6-phosphate. D-Fructose 1,6-bisphosphate + H2O <=> D-Fructose 6-phosphate + Orthophosphate (R00762, EC 3.1.3.11). Catalysed by fructose-1,6-bisphosphatase II: BB28_06150.
* D-Fructose 6-phosphate <=> D-Fructose 1,6-bisphosphate. Diphosphate + D-Fructose 6-phosphate <=> Orthophosphate + D-Fructose 1,6-bisphosphate (R00764, EC 2.7.1.90). Catalysed by ATP-dependent phosphofructokinase / diphosphate-dependent phosphofructokinase: BB28_16815.
* D-Fructose 1,6-bisphosphate <=> D-Glyceraldehyde 3-phosphate. D-Fructose 1,6-bisphosphate <=> Glycerone phosphate + D-Glyceraldehyde 3-phosphate (R01068, EC 4.1.2.13). Catalysed by fructose-bisphosphate aldolase, class II: BB28_21940.
* D-Glyceraldehyde 3-phosphate <=> Glycerone phosphate (R01015, EC 5.3.1.1). Catalysed by triosephosphate isomerase (TIM): BB28_13850.
* D-Fructose 1-phosphate <=> Glycerone phosphate + D-Glyceraldehyde (R02568, EC 4.1.2.13). Catalysed by fructose-bisphosphate aldolase, class II: BB28_21940.
* L-Fuculose 1-phosphate => (S)-Lactaldehyde + Glycerone phosphate. L-Fuculose 1-phosphate <=> Glycerone phosphate + (S)-Lactaldehyde (R02262, EC 4.1.2.17). Catalysed by L-fuculose-phosphate aldolase: BB28_05235.
* D-Allose 6-phosphate <=> D-Allulose 6-phosphate (R09030, EC 5.3.1.6). Catalysed by ribose 5-phosphate isomerase B: BB28_08590.

## Modules complete in this genome
* GDP-Man biosynthesis, Fru-6P => GDP-Man (M01000)
